Glycerophospholipid metabolism in Anaerocolumna aminovalerica

Class: Membrane lipid metabolism. Proteins placed by automatic annotation (unreviewed entries).

Member: glycerol-3-phosphate dehydrogenase [NAD(P)(+)] (EC 1.1.1.94); glycerol-3-phosphate dehydrogenase (NAD(+)) (EC 1.1.1.8). Genes: gpsA (SAMN04489757_103126, A0A1I5CL24)
  sn-glycerol 3-phosphate + NAD(+) = dihydroxyacetone phosphate + NADH + H(+) [RHEA:11092]
  sn-glycerol 3-phosphate + NADP(+) = dihydroxyacetone phosphate + NADPH + H(+) [RHEA:11096]
